Pathway: Drug metabolism - other enzymes - Mustela lutreola (European mink)
KEGG pathway mlk00983
Organism: Mustela lutreola (European mink) (Eukaryotes > Animals > Mammals > Carnivora)
Genes are placed on KEGG's reference pathway by orthology. The organism may not use every step.
Class: Metabolism > Xenobiotics biodegradation and metabolism

[Reactions]
Capecitabine (JAN/USP/INN) => 5'-Deoxy-5-fluorocytidine. Capecitabine + H2O <=> 5'-Deoxy-5-fluorocytidine + 1-Pentanol + CO2 (R08220, EC 3.1.1.1). Catalysed by carboxylesterase 1: CES1 (131818922).
5'-Deoxy-5-fluorocytidine => Doxifluridine (JP19/INN). 5'-Deoxy-5-fluorocytidine + H2O <=> 5'-Deoxy-5-fluorouridine + Ammonia (R08221, EC 3.5.4.5). Catalysed by cytidine deaminase: CDA (131810416).
Fluorouracil (JP19/USP/INN) => 5,6-Dihydro-5-fluorouracil. 5-FU + NADPH + H+ <=> 5,6-Dihydro-5-fluorouracil + NADP+ (R08226, EC 1.3.1.2). Catalysed by dihydropyrimidine dehydrogenase (NADP+): DPYD (131810470).
5,6-Dihydro-5-fluorouracil => alpha-Fluoro-beta-ureidopropionic acid. 5,6-Dihydro-5-fluorouracil + H2O <=> alpha-Fluoro-beta-ureidopropionic acid (R08227, EC 3.5.2.2). Catalysed by dihydropyrimidinase: DPYS (131826511).
alpha-Fluoro-beta-ureidopropionic acid => alpha-Fluoro-beta-alanine. alpha-Fluoro-beta-ureidopropionic acid + H2O <=> alpha-Fluoro-beta-alanine + CO2 + Ammonia (R08228, EC 3.5.1.6). Catalysed by beta-ureidopropionase: UPB1 (131811405).
Fluorouracil (JP19/USP/INN) <=> 5-Fluorouridine. 5-FU + alpha-D-Ribose 1-phosphate <=> 5-Fluorouridine + Orthophosphate (R08229, EC 2.4.2.3). Catalysed by uridine phosphorylase: UPP1 (131829166).
5-Fluorouridine => 5-Fluorouridine monophosphate. 5-Fluorouridine + ATP <=> 5-Fluorouridine monophosphate + ADP (R08232, EC 2.7.1.48). Catalysed by uridine kinase: UCK1 (131812272), UCK2 (131814496), UCKL1 (131808050).
5-Fluorouridine monophosphate => 5-Fluorouridine diphosphate. ATP + 5-Fluorouridine monophosphate <=> ADP + 5-Fluorouridine diphosphate (R11891, EC 2.7.4.14). Catalysed by UMP-CMP kinase: CMPK1 (131809537).
5-Fluorouridine diphosphate => 5-Fluorodeoxyuridine diphosphate. 5-Fluorodeoxyuridine diphosphate + Thioredoxin disulfide + H2O <=> 5-Fluorouridine diphosphate + Thioredoxin (R11893, EC 1.17.4.1). Catalysed by ribonucleoside-diphosphate reductase subunit M1: RRM1 (131808217); ribonucleoside-diphosphate reductase subunit M2: RRM2B (131826529), RRM2 (131807381).
5-Fluorodeoxyuridine diphosphate => 5-Fluorodeoxyuridine triphosphate. ATP + 5-Fluorodeoxyuridine diphosphate <=> ADP + 5-Fluorodeoxyuridine triphosphate (R11895, EC 2.7.4.6). Catalysed by nucleoside-diphosphate kinase: 131818580, 131826922, NME4 (131819237), NME3 (131819968), NME7 (131814612), NME6 (131823884), 131830083, NME2 (131817110), NME1 (131817111), 131825253, 131825724.
5-Fluorodeoxyuridine triphosphate => 5-Fluorodeoxyuridine monophosphate. 5-Fluorodeoxyuridine triphosphate + H2O <=> 5-Fluorodeoxyuridine monophosphate + Diphosphate (R11896, EC 3.6.1.23). Catalysed by dUTP diphosphatase: DUT (131836248).
5-Fluorodeoxyuridine monophosphate => 5-Fluorodeoxyuridine diphosphate. ATP + 5-Fluorodeoxyuridine monophosphate <=> ADP + 5-Fluorodeoxyuridine diphosphate (R11892, EC 2.7.4.14). Catalysed by UMP-CMP kinase: CMPK1.
5-Fluorouridine diphosphate => 5-Fluorouridine triphosphate. ATP + 5-Fluorouridine diphosphate <=> ADP + 5-Fluorouridine triphosphate (R11894, EC 2.7.4.6). Catalysed by nucleoside-diphosphate kinase: 131818580, 131826922, NME4, NME3, NME7, NME6, 131830083, NME2, NME1, 131825253, 131825724.
Floxuridine (USP/INN) => 5-Fluorodeoxyuridine monophosphate. 5-Fluorodeoxyuridine + ATP <=> 5-Fluorodeoxyuridine monophosphate + ADP (R08233, EC 2.7.1.21). Catalysed by thymidine kinase: TK1 (131817067), TK2 (131817949).
Fluorouracil (JP19/USP/INN) => 5-Fluorouridine monophosphate. 5-FU + 5-Phospho-alpha-D-ribose 1-diphosphate <=> 5-Fluorouridine monophosphate + Diphosphate (R08231, EC 2.4.2.10). Catalysed by uridine monophosphate synthetase: 131821258, UMPS (131824644).
Mercaptopurine (INN) => 6-Thiourate. 6-Mercaptopurine + 2 H2O + 2 Oxygen <=> 6-Thiourate + 2 Hydrogen peroxide (R08235, EC 1.17.3.2). Catalysed by xanthine dehydrogenase/oxidase: XDH (131840565).
Mercaptopurine (INN) => 6-Methylmercaptopurine. 6-Mercaptopurine + S-Adenosyl-L-methionine <=> 6-Methylmercaptopurine + S-Adenosyl-L-homocysteine (R08236, EC 2.1.1.67). Catalysed by thiopurine S-methyltransferase: TPMT (131834790).
6-Methylmercaptopurine => 6-Methylthiopurine 5'-monophosphate ribonucleotide. 6-Methylmercaptopurine + 5-Phospho-alpha-D-ribose 1-diphosphate <=> 6-Methylthiopurine 5'-monophosphate ribonucleotide + Diphosphate (R08238, EC 2.4.2.8). Catalysed by hypoxanthine phosphoribosyltransferase: 131812296, HPRT1 (131821510).
Mercaptopurine (INN) => 6-Thioinosine-5'-monophosphate. 6-Mercaptopurine + 5-Phospho-alpha-D-ribose 1-diphosphate <=> 6-Thioinosine-5'-monophosphate + Diphosphate (R08237, EC 2.4.2.8). Catalysed by hypoxanthine phosphoribosyltransferase: 131812296, HPRT1.
6-Thioinosine-5'-monophosphate => 6-Methylthiopurine 5'-monophosphate ribonucleotide. 6-Thioinosine-5'-monophosphate + S-Adenosyl-L-methionine <=> 6-Methylthiopurine 5'-monophosphate ribonucleotide + S-Adenosyl-L-homocysteine (R08239, EC 2.1.1.67). Catalysed by thiopurine S-methyltransferase: TPMT.
6-Thioinosine-5'-monophosphate => 6-Thioxanthine 5'-monophosphate. 6-Thioinosine-5'-monophosphate + NAD+ + H2O <=> 6-Thioxanthine 5'-monophosphate + NADH + H+ (R08240, EC 1.1.1.205). Catalysed by IMP dehydrogenase: IMPDH1 (131829726), IMPDH2 (131823914).
6-Thioxanthine 5'-monophosphate => 6-Thioguanosine monophosphate. 6-Thioxanthine 5'-monophosphate + ATP + L-Glutamine + H2O <=> 6-Thioguanosine monophosphate + AMP + Diphosphate + L-Glutamate (R08244, EC 6.3.5.2). Catalysed by GMP synthase (glutamine-hydrolysing): GMPS (131824957).
6-Thioguanosine monophosphate => 6-Methylthioguanosine monophosphate. 6-Thioguanosine monophosphate + S-Adenosyl-L-methionine <=> 6-Methylthioguanosine monophosphate + S-Adenosyl-L-homocysteine (R08246, EC 2.1.1.67). Catalysed by thiopurine S-methyltransferase: TPMT.
6-Mercaptopurine ribonucleoside triphosphate => 6-Thioinosine-5'-monophosphate. 6-Mercaptopurine ribonucleoside triphosphate + H2O <=> 6-Thioinosine-5'-monophosphate + Diphosphate (R08243, EC 3.6.1.66). Catalysed by XTP/dITP diphosphohydrolase: ITPA (131807978).
Tioguanine (INN) => 6-Thioguanosine monophosphate. Thioguanine + 5-Phospho-alpha-D-ribose 1-diphosphate <=> 6-Thioguanosine monophosphate + Diphosphate (R08245, EC 2.4.2.8). Catalysed by hypoxanthine phosphoribosyltransferase: 131812296, HPRT1.
Isoniazid (JP19/USP/INN) => N-Acetylisoniazid. Acetyl-CoA + Isoniazid <=> CoA + N-Acetylisoniazid (R08248, EC 2.3.1.5). Catalysed by arylamine N-acetyltransferase: 131820345.
N-Acetylisoniazid => Isonicotinic acid + Acetylhydrazine. N-Acetylisoniazid + H2O <=> Acetylhydrazine + Isonicotinic acid (R08249, EC 3.1.1.1). Catalysed by carboxylesterase 1: CES1.
Acetylhydrazine => N,N'-Diacetylhydrazine. Acetyl-CoA + Acetylhydrazine <=> CoA + N,N'-Diacetylhydrazine (R08250, EC 2.3.1.5). Catalysed by arylamine N-acetyltransferase: 131820345.
Hydrazine => Acetylhydrazine. Acetyl-CoA + Hydrazine <=> CoA + Acetylhydrazine (R11902, EC 2.3.1.5). Catalysed by arylamine N-acetyltransferase: 131820345.
Acetylhydrazine => Hepatotoxins. Acetylhydrazine + NADPH + H+ + Oxygen <=> Hepatotoxins + NADP+ + H2O (R11904, EC 1.14.14.-). Catalysed by cytochrome P450 family 2 subfamily E1: 131830489.
Hepatotoxins => R-S-Glutathione. Hepatotoxins + Glutathione <=> R-S-Glutathione (R11905, EC 2.5.1.18). Catalysed by glutathione S-transferase: MGST1 (131838994), 131811334, GSTT2B (131811434), 131811493, 131811495, 131811632, 131834095, GSTA1 (131834096), 131834097, 131834098, MGST2 (131827574), MGST3 (131815102), 131830720, GSTO1 (131830721), 131809368, 131809369, GSTM3 (131810031); glutathione S-transferase P: GSTP1 (131816596), 131816599.
Isoniazid (JP19/USP/INN) => Hydrazine + Isonicotinic acid. Isoniazid + H2O <=> Isonicotinic acid + Hydrazine (R08251, EC 3.1.1.1). Catalysed by carboxylesterase 1: CES1.
Irinotecan (INN) => SN-38. Irinotecan + H2O <=> SN-38 + 1,4'-Bipiperidine-1'-carboxylic acid (R08255, EC 3.1.1.1). Catalysed by carboxylesterase 1: CES1.
SN-38 => SN38 glucuronide. SN-38 + UDP-glucuronate <=> SN38 glucuronide + UDP (R08259, EC 2.4.1.17). Catalysed by glucuronosyltransferase: 131827314, 131823517, 131823538, 131823550, 131823553.
SN38 glucuronide => SN-38. SN38 glucuronide + H2O <=> SN-38 + D-Glucuronate (R08260, EC 3.2.1.31). Catalysed by beta-glucuronidase: GUSB (131819662).
NPC => SN-38. NPC + H2O <=> SN-38 + 4-Amino-1-piperidinecarboxylic acid (R08258, EC 3.1.1.1). Catalysed by carboxylesterase 1: CES1.
Isoniazid (JP19/USP/INN) => Isonicotinoyl radical. Isoniazid + Hydrogen peroxide <=> Isonicotinoyl radical + Diimine + 2 H2O (R11906, EC 1.11.2.2). Catalysed by myeloperoxidase: MPO (131816606).

[Compounds on the reference map, across all species]
NAD+; NADP+; R-S-Glutathione; 6-Mercaptopurine; 5-Fluorodeoxyuridine monophosphate; 6-Thioinosine-5'-monophosphate; Hydrazine; Fluoroacetate; Azathioprine; Isoniazid; Isonicotinic acid; Acetylhydrazine; N-Acetylisoniazid; Thioguanine; 5-FU; SN-38; SN38 glucuronide; 5-Fluorodeoxyuridine; Capecitabine; Tegafur; 5'-Deoxy-5-fluorouridine; Carmofur; APC; NPC; 6-Thiourate; 6-Methylmercaptopurine; 6-Methylthiopurine 5'-monophosphate ribonucleotide; 6-Mercaptopurine ribonucleoside 5'-diphosphate; 6-Mercaptopurine ribonucleoside triphosphate; 6-Thioxanthine 5'-monophosphate; 6-Thioguanosine monophosphate; 6-Methylthioguanosine monophosphate; 1-Methyl-4-nitroimidazole; N,N'-Diacetylhydrazine; Isonicotinylglycine; Isoniazid pyruvate; Isoniazid alpha-ketoglutaric acid; 5,6-Dihydro-5-fluorouracil; alpha-Fluoro-beta-ureidopropionic acid; alpha-Fluoro-beta-alanine; 5-Fluorouridine; 5-Fluorouridine monophosphate; 5'-Deoxy-5-fluorocytidine; Irinotecan; 5-Fluorouridine diphosphate; 5-Fluorouridine triphosphate; 5-Fluorodeoxyuridine diphosphate; 5-Fluorodeoxyuridine triphosphate; Isonicotinoyl radical; Hepatotoxins; Isonicotinoyl-NAD adduct; Isonicotinoyl-NADP adduct
